Organism: Thalassiosira pseudonana. Proteins placed by automatic annotation (unreviewed entries).

Sub-pathway: XMP from IMP
Step 1 of 1: IMP dehydrogenase (EC 1.1.1.205). Genes: THAPSDRAFT_268688 (B8BZC2)
  IMP + NAD(+) + H2O = XMP + NADH + H(+) [RHEA:11708]

Pathway: XMP biosynthesis via de novo pathway (purine metabolism) in Thalassiosira pseudonana.
